One subsystem of 9838 (GEMsforTrophicLevels), a genome-scale metabolic model of Camelus dromedarius: 179 reactions and 4 genes.

1. HMR_3537
   cholesterol-ester plasma pool => 0.0001 cholesterol-ester-10,13,16,19-docosa + 0.0001 cholesterol-ester-10,13,16-docosa + 0.0001 cholesterol-ester-10-hepta + 0.0001 cholesterol-ester-11,14,17-eico + 0.0001 cholesterol-ester-11,14-eicosa + 0.0001 cholesterol-ester-11-docose + 0.0001 cholesterol-ester-11-eico + 0.0001 cholesterol-ester-12,15,18,21-tetracosa + 0.0001 cholesterol-ester-13,16,19-doco + 0.0001 cholesterol-ester-13,16-docosa + 0.0001 cholesterol-ester-13-docose + 0.0001 cholesterol-ester-13-eicose + 0.0001 cholesterol-ester-13-octade + 0.0001 cholesterol-ester-15-tetra + 0.0041 cholesterol-ester-4,7,10,13,16,19-doco + 0.0001 cholesterol-ester-4,7,10,13,16-docosa + 0.0071 cholesterol-ester-5,8,11,14,17-eico + 0.0001 cholesterol-ester-5,8,11-eico + 0.0001 cholesterol-ester-5-tetra + 0.0001 cholesterol-ester-6,9,12,15,18,21-tetra + 0.0001 cholesterol-ester-6,9,12,15,18-tetraco + 0.0001 cholesterol-ester-6,9,12,15-octa + 0.0001 cholesterol-ester-6,9-octa + 0.0001 cholesterol-ester-7,10,13,16,19-docosa + 0.0001 cholesterol-ester-7,10,13,16-docosa + 0.0406 cholesterol-ester-7-hexa + 0.0001 cholesterol-ester-7-octade + 0.0001 cholesterol-ester-7-tetrade + 0.0001 cholesterol-ester-8,11,14,17-eico + 0.0001 cholesterol-ester-8,11-eico + 0.0001 cholesterol-ester-9,12,15,18,21-tetra + 0.0001 cholesterol-ester-9,12,15,18-tetraco + 0.0001 cholesterol-ester-9-eicose + 0.0001 cholesterol-ester-9-heptade + 0.0001 cholesterol-ester-9-octa + 0.0001 cholesterol-ester-9-tetrade + 0.0518 cholesterol-ester-arach + 0.0001 cholesterol-ester-cis-vac + 0.005 cholesterol-ester-dihomo-gamma + 0.0001 cholesterol-ester-docosa + 0.0001 cholesterol-ester-eico + 0.0001 cholesterol-ester-gamma-lin + 0.0001 cholesterol-ester-heneico + 0.0001 cholesterol-ester-hepta + 0.0001 cholesterol-ester-hexacosa + 0.0001 cholesterol-ester-hexecose + 0.0001 cholesterol-ester-laur + 0.5254 cholesterol-ester-lin + 0.0061 cholesterol-ester-linolen + 0.0081 cholesterol-ester-myrist + 0.0001 cholesterol-ester-nanode + 0.1958 cholesterol-ester-ol + 0.138 cholesterol-ester-palm + 0.0001 cholesterol-ester-palmn + 0.0001 cholesterol-ester-penta + 0.0132 cholesterol-ester-stea + 0.0001 cholesterol-ester-tetraco + 0.0001 cholesterol-ester-trico + 0.0001 cholesterol-ester-tridec  (lysosome)

2. HMR_3584, EC 3.1.1.13
   cholesterol-ester-10,13,16,19-docosa + H2O => 10,13,16,19-docosatetraenoic acid + cholesterol + H+  (lysosome)
   Genes: CEL or LIPA

3. HMR_3596, EC 3.1.1.13
   cholesterol-ester-10,13,16-docosa + H2O => 10,13,16-docosatriynoic acid + cholesterol + H+  (lysosome)
   Genes: CEL or LIPA

4. HMR_3549, EC 3.1.1.13
   cholesterol-ester-10-hepta + H2O => (10Z)-heptadecenoic acid + cholesterol + H+  (lysosome)
   Genes: CEL or LIPA

5. HMR_3582, EC 3.1.1.13
   cholesterol-ester-11,14,17-eico + H2O => (11Z,14Z,17Z)-eicosatrienoic acid + cholesterol + H+  (lysosome)
   Genes: CEL or LIPA

6. HMR_3594, EC 3.1.1.13
   cholesterol-ester-11,14-eicosa + H2O => (11Z,14Z)-eicosadienoic acid + cholesterol + H+  (lysosome)
   Genes: CEL or LIPA

7. HMR_3568, EC 3.1.1.13
   cholesterol-ester-11-docose + H2O => cholesterol + cis-cetoleic acid + H+  (lysosome)
   Genes: CEL or LIPA

8. HMR_3561, EC 3.1.1.13
   cholesterol-ester-11-eico + H2O => cholesterol + cis-gondoic acid + H+  (lysosome)
   Genes: CEL or LIPA

9. HMR_3585, EC 3.1.1.13
   cholesterol-ester-12,15,18,21-tetracosa + H2O => 12,15,18,21-tetracosatetraenoic acid + cholesterol + H+  (lysosome)
   Genes: CEL or LIPA

10. HMR_3583, EC 3.1.1.13
   cholesterol-ester-13,16,19-doco + H2O => 13,16,19-docosatrienoic acid + cholesterol + H+  (lysosome)
   Genes: CEL or LIPA

11. HMR_3595, EC 3.1.1.13
   cholesterol-ester-13,16-docosa + H2O => (13Z,16Z)-docosadienoic acid + cholesterol + H+  (lysosome)
   Genes: CEL or LIPA

12. HMR_3567, EC 3.1.1.13
   cholesterol-ester-13-docose + H2O => cholesterol + cis-erucic acid + H+  (lysosome)
   Genes: CEL or LIPA

13. HMR_3560, EC 3.1.1.13
   cholesterol-ester-13-eicose + H2O => (13Z)-eicosenoic acid + cholesterol + H+  (lysosome)
   Genes: CEL or LIPA

14. HMR_3553, EC 3.1.1.13
   cholesterol-ester-13-octade + H2O => (13Z)-octadecenoic acid + cholesterol + H+  (lysosome)
   Genes: CEL or LIPA

15. HMR_3571, EC 3.1.1.13
   cholesterol-ester-15-tetra + H2O => cholesterol + H+ + nervonic acid  (lysosome)
   Genes: CEL or LIPA

16. HMR_3581, EC 3.1.1.13
   cholesterol-ester-4,7,10,13,16,19-doco + H2O => cholesterol + DHA + H+  (lysosome)
   Genes: CEL or LIPA

17. HMR_3593, EC 3.1.1.13
   cholesterol-ester-4,7,10,13,16-docosa + H2O => (4Z,7Z,10Z,13Z,16Z)-DPA + cholesterol + H+  (lysosome)
   Genes: CEL or LIPA

18. HMR_3577, EC 3.1.1.13
   cholesterol-ester-5,8,11,14,17-eico + H2O => cholesterol + EPA + H+  (lysosome)
   Genes: CEL or LIPA

19. HMR_3564, EC 3.1.1.13
   cholesterol-ester-5,8,11-eico + H2O => cholesterol + H+ + mead acid  (lysosome)
   Genes: CEL or LIPA

20. HMR_3543, EC 3.1.1.13
   cholesterol-ester-5-tetra + H2O => cholesterol + H+ + physeteric acid  (lysosome)
   Genes: CEL or LIPA

21. HMR_3580, EC 3.1.1.13
   cholesterol-ester-6,9,12,15,18,21-tetra + H2O => (6Z,9Z,12Z,15Z,18Z,21Z)-THA + cholesterol + H+  (lysosome)
   Genes: CEL or LIPA

22. HMR_3592, EC 3.1.1.13
   cholesterol-ester-6,9,12,15,18-tetraco + H2O => (6Z,9Z,12Z,15Z,18Z)-TPA + cholesterol + H+  (lysosome)
   Genes: CEL or LIPA

23. HMR_3575, EC 3.1.1.13
   cholesterol-ester-6,9,12,15-octa + H2O => cholesterol + H+ + stearidonic acid  (lysosome)
   Genes: CEL or LIPA

24. HMR_3557, EC 3.1.1.13
   cholesterol-ester-6,9-octa + H2O => (6Z,9Z)-octadecadienoic acid + cholesterol + H+  (lysosome)
   Genes: CEL or LIPA

25. HMR_3578, EC 3.1.1.13
   cholesterol-ester-7,10,13,16,19-docosa + H2O => cholesterol + DPA + H+  (lysosome)
   Genes: CEL or LIPA

26. HMR_3590, EC 3.1.1.13
   cholesterol-ester-7,10,13,16-docosa + H2O => adrenic acid + cholesterol + H+  (lysosome)
   Genes: CEL or LIPA

27. HMR_3546, EC 3.1.1.13
   cholesterol-ester-7-hexa + H2O => 7-palmitoleic acid + cholesterol + H+  (lysosome)
   Genes: CEL or LIPA

28. HMR_3556, EC 3.1.1.13
   cholesterol-ester-7-octade + H2O => (7Z)-octadecenoic acid + cholesterol + H+  (lysosome)
   Genes: CEL or LIPA

29. HMR_3542, EC 3.1.1.13
   cholesterol-ester-7-tetrade + H2O => (7Z)-tetradecenoic acid + cholesterol + H+  (lysosome)
   Genes: CEL or LIPA

30. HMR_3576, EC 3.1.1.13
   cholesterol-ester-8,11,14,17-eico + H2O => cholesterol + H+ + omega-3-arachidonic acid  (lysosome)
   Genes: CEL or LIPA

31. HMR_3563, EC 3.1.1.13
   cholesterol-ester-8,11-eico + H2O => 8,11-eicosadienoic acid + cholesterol + H+  (lysosome)
   Genes: CEL or LIPA

32. HMR_3579, EC 3.1.1.13
   cholesterol-ester-9,12,15,18,21-tetra + H2O => (9Z,12Z,15Z,18Z,21Z)-TPA + cholesterol + H+  (lysosome)
   Genes: CEL or LIPA

33. HMR_3591, EC 3.1.1.13
   cholesterol-ester-9,12,15,18-tetraco + H2O => (9Z,12Z,15Z,18Z)-TTA + cholesterol + H+  (lysosome)
   Genes: CEL or LIPA

34. HMR_3562, EC 3.1.1.13
   cholesterol-ester-9-eicose + H2O => 9-eicosenoic acid + cholesterol + H+  (lysosome)
   Genes: CEL or LIPA

35. HMR_3550, EC 3.1.1.13
   cholesterol-ester-9-heptade + H2O => 9-heptadecylenic acid + cholesterol + H+  (lysosome)
   Genes: CEL or LIPA

36. HMR_3555, EC 3.1.1.13
   cholesterol-ester-9-octa + H2O => cholesterol + elaidate + H+  (lysosome)
   Genes: CEL or LIPA

37. HMR_3541, EC 3.1.1.13
   cholesterol-ester-9-tetrade + H2O => (9E)-tetradecenoic acid + cholesterol + H+  (lysosome)
   Genes: CEL or LIPA

38. HMR_3589, EC 3.1.1.13
   cholesterol-ester-arach + H2O => arachidonate + cholesterol + H+  (lysosome)
   Genes: CEL or LIPA
   Evidence: PMID 11230747, 8112342

39. HMR_3554, EC 3.1.1.13
   cholesterol-ester-cis-vac + H2O => cholesterol + cis-vaccenic acid + H+  (lysosome)
   Genes: CEL or LIPA

40. HMR_3588, EC 3.1.1.13
   cholesterol-ester-dihomo-gamma + H2O => cholesterol + dihomo-gamma-linolenate + H+  (lysosome)
   Genes: CEL or LIPA

41. HMR_3566, EC 3.1.1.13
   cholesterol-ester-docosa + H2O => behenic acid + cholesterol + H+  (lysosome)
   Genes: CEL or LIPA

42. HMR_3559, EC 3.1.1.13
   cholesterol-ester-eico + H2O => cholesterol + eicosanoate + H+  (lysosome)
   Genes: CEL or LIPA

43. HMR_3587, EC 3.1.1.13
   cholesterol-ester-gamma-lin + H2O => cholesterol + gamma-linolenate + H+  (lysosome)
   Genes: CEL or LIPA

44. HMR_3565, EC 3.1.1.13
   cholesterol-ester-heneico + H2O => cholesterol + H+ + henicosanoic acid  (lysosome)
   Genes: CEL or LIPA

45. HMR_3548, EC 3.1.1.13
   cholesterol-ester-hepta + H2O => cholesterol + H+ + margaric acid  (lysosome)
   Genes: CEL or LIPA

46. HMR_3572, EC 3.1.1.13
   cholesterol-ester-hexacosa + H2O => cerotic acid + cholesterol + H+  (lysosome)
   Genes: CEL or LIPA

47. HMR_3573, EC 3.1.1.13
   cholesterol-ester-hexecose + H2O => cholesterol + H+ + ximenic acid  (lysosome)
   Genes: CEL or LIPA

48. HMR_3538, EC 3.1.1.13
   cholesterol-ester-laur + H2O => cholesterol + H+ + lauric acid  (lysosome)
   Genes: CEL or LIPA

49. HMR_3586, EC 3.1.1.13
   cholesterol-ester-lin + H2O => cholesterol + H+ + linoleate  (lysosome)
   Genes: CEL or LIPA
   Evidence: PMID 11230747, 8112342

50. HMR_3574, EC 3.1.1.13
   cholesterol-ester-linolen + H2O => cholesterol + H+ + linolenate  (lysosome)
   Genes: CEL or LIPA

51. HMR_3540, EC 3.1.1.13
   cholesterol-ester-myrist + H2O => cholesterol + H+ + myristic acid  (lysosome)
   Genes: CEL or LIPA

52. HMR_3622
   cholesterol-ester plasma pool <=> 0.0001 cholesterol-ester-10,13,16,19-docosa + 0.0001 cholesterol-ester-10,13,16-docosa + 0.0001 cholesterol-ester-10-hepta + 0.0001 cholesterol-ester-11,14,17-eico + 0.0001 cholesterol-ester-11,14-eicosa + 0.0001 cholesterol-ester-11-docose + 0.0001 cholesterol-ester-11-eico + 0.0001 cholesterol-ester-12,15,18,21-tetracosa + 0.0001 cholesterol-ester-13,16,19-doco + 0.0001 cholesterol-ester-13,16-docosa + 0.0001 cholesterol-ester-13-docose + 0.0001 cholesterol-ester-13-eicose + 0.0001 cholesterol-ester-13-octade + 0.0001 cholesterol-ester-15-tetra + 0.0041 cholesterol-ester-4,7,10,13,16,19-doco + 0.0001 cholesterol-ester-4,7,10,13,16-docosa + 0.0071 cholesterol-ester-5,8,11,14,17-eico + 0.0001 cholesterol-ester-5,8,11-eico + 0.0001 cholesterol-ester-5-tetra + 0.0001 cholesterol-ester-6,9,12,15,18,21-tetra + 0.0001 cholesterol-ester-6,9,12,15,18-tetraco + 0.0001 cholesterol-ester-6,9,12,15-octa + 0.0001 cholesterol-ester-6,9-octa + 0.0001 cholesterol-ester-7,10,13,16,19-docosa + 0.0001 cholesterol-ester-7,10,13,16-docosa + 0.0406 cholesterol-ester-7-hexa + 0.0001 cholesterol-ester-7-octade + 0.0001 cholesterol-ester-7-tetrade + 0.0001 cholesterol-ester-8,11,14,17-eico + 0.0001 cholesterol-ester-8,11-eico + 0.0001 cholesterol-ester-9,12,15,18,21-tetra + 0.0001 cholesterol-ester-9,12,15,18-tetraco + 0.0001 cholesterol-ester-9-eicose + 0.0001 cholesterol-ester-9-heptade + 0.0001 cholesterol-ester-9-octa + 0.0001 cholesterol-ester-9-tetrade + 0.0518 cholesterol-ester-arach + 0.0001 cholesterol-ester-cis-vac + 0.005 cholesterol-ester-dihomo-gamma + 0.0001 cholesterol-ester-docosa + 0.0001 cholesterol-ester-eico + 0.0001 cholesterol-ester-gamma-lin + 0.0001 cholesterol-ester-heneico + 0.0001 cholesterol-ester-hepta + 0.0001 cholesterol-ester-hexacosa + 0.0001 cholesterol-ester-hexecose + 0.0001 cholesterol-ester-laur + 0.5254 cholesterol-ester-lin + 0.0061 cholesterol-ester-linolen + 0.0081 cholesterol-ester-myrist + 0.0001 cholesterol-ester-nanode + 0.1958 cholesterol-ester-ol + 0.138 cholesterol-ester-palm + 0.0001 cholesterol-ester-palmn + 0.0001 cholesterol-ester-penta + 0.0132 cholesterol-ester-stea + 0.0001 cholesterol-ester-tetraco + 0.0001 cholesterol-ester-trico + 0.0001 cholesterol-ester-tridec  (endoplasmic reticulum)

53. HMR_3730, EC 3.1.1.13
   cholesterol-ester-10,13,16,19-docosa + H2O => 10,13,16,19-docosatetraenoic acid + cholesterol + H+  (endoplasmic reticulum)
   Genes: CEL or LIPA

54. Acyl Coenzyme A:Cholesterol O-Acyltransferase, EC 2.3.1.26
   cholesterol + lauroyl-CoA => cholesterol-ester-laur + CoA  (endoplasmic reticulum)
   Genes: SOAT2 or SOAT1

55. Steryl-Ester Acylhydrolase, EC 3.1.1.13
   cholesterol-ester-laur + H2O => cholesterol + H+ + lauric acid  (endoplasmic reticulum)
   Genes: CEL or LIPA

56. Acyl Coenzyme A:Cholesterol O-Acyltransferase, EC 2.3.1.26
   cholesterol + tridecanoyl-CoA => cholesterol-ester-tridec + CoA  (endoplasmic reticulum)
   Genes: SOAT2 or SOAT1

57. Steryl-Ester Acylhydrolase, EC 3.1.1.13
   cholesterol-ester-tridec + H2O => cholesterol + H+ + tridecylic acid  (endoplasmic reticulum)
   Genes: CEL or LIPA

58. Acyl Coenzyme A:Cholesterol O-Acyltransferase, EC 2.3.1.26
   cholesterol + myristoyl-CoA => cholesterol-ester-myrist + CoA  (endoplasmic reticulum)
   Genes: SOAT2 or SOAT1

59. Steryl-Ester Acylhydrolase, EC 3.1.1.13
   cholesterol-ester-myrist + H2O => cholesterol + H+ + myristic acid  (endoplasmic reticulum)
   Genes: CEL or LIPA

60. Acyl Coenzyme A:Cholesterol O-Acyltransferase, EC 2.3.1.26
   (9E)-tetradecenoyl-CoA + cholesterol => cholesterol-ester-9-tetrade + CoA  (endoplasmic reticulum)
   Genes: SOAT2 or SOAT1

61. Steryl-Ester Acylhydrolase, EC 3.1.1.13
   cholesterol-ester-9-tetrade + H2O => (9E)-tetradecenoic acid + cholesterol + H+  (endoplasmic reticulum)
   Genes: CEL or LIPA

62. Acyl Coenzyme A:Cholesterol O-Acyltransferase, EC 2.3.1.26
   (7Z)-tetradecenoyl-CoA + cholesterol => cholesterol-ester-7-tetrade + CoA  (endoplasmic reticulum)
   Genes: SOAT2 or SOAT1

63. Steryl-Ester Acylhydrolase, EC 3.1.1.13
   cholesterol-ester-7-tetrade + H2O => (7Z)-tetradecenoic acid + cholesterol + H+  (endoplasmic reticulum)
   Genes: CEL or LIPA

64. Acyl Coenzyme A:Cholesterol O-Acyltransferase, EC 2.3.1.26
   5-tetradecenoyl-CoA + cholesterol => cholesterol-ester-5-tetra + CoA  (endoplasmic reticulum)
   Genes: SOAT2 or SOAT1

65. Steryl-Ester Acylhydrolase, EC 3.1.1.13
   cholesterol-ester-5-tetra + H2O => cholesterol + H+ + physeteric acid  (endoplasmic reticulum)
   Genes: CEL or LIPA

66. Acyl Coenzyme A:Cholesterol O-Acyltransferase, EC 2.3.1.26
   cholesterol + pentadecanoyl-CoA => cholesterol-ester-penta + CoA  (endoplasmic reticulum)
   Genes: SOAT2 or SOAT1

67. Steryl-Ester Acylhydrolase, EC 3.1.1.13
   cholesterol-ester-penta + H2O => cholesterol + H+ + pentadecylic acid  (endoplasmic reticulum)
   Genes: CEL or LIPA

68. HMR_3632, EC 2.3.1.26
   cholesterol + palmitoyl-CoA => cholesterol-ester-palm + CoA  (endoplasmic reticulum)
   Genes: SOAT2 or SOAT1
   Evidence: PMID 2760547, 7822296, 9242919

69. HMR_3691, EC 3.1.1.13
   cholesterol-ester-palm + H2O => cholesterol + H+ + palmitate  (endoplasmic reticulum)
   Genes: CEL or LIPA
   Evidence: PMID 11230747, 8112342

70. Acyl Coenzyme A:Cholesterol O-Acyltransferase, EC 2.3.1.26
   7-hexadecenoyl-CoA + cholesterol => cholesterol-ester-7-hexa + CoA  (endoplasmic reticulum)
   Genes: SOAT2 or SOAT1

71. Steryl-Ester Acylhydrolase, EC 3.1.1.13
   cholesterol-ester-7-hexa + H2O => 7-palmitoleic acid + cholesterol + H+  (endoplasmic reticulum)
   Genes: CEL or LIPA

72. HMR_3634, EC 2.3.1.26
   cholesterol + palmitoleoyl-CoA => cholesterol-ester-palmn + CoA  (endoplasmic reticulum)
   Genes: SOAT2 or SOAT1
   Evidence: PMID 2760547, 7822296, 9242919

73. HMR_3693, EC 3.1.1.13
   cholesterol-ester-palmn + H2O => cholesterol + H+ + palmitolate  (endoplasmic reticulum)
   Genes: CEL or LIPA
   Evidence: PMID 11230747, 8112342

74. Acyl Coenzyme A:Cholesterol O-Acyltransferase, EC 2.3.1.26
   cholesterol + heptadecanoyl-CoA => cholesterol-ester-hepta + CoA  (endoplasmic reticulum)
   Genes: SOAT2 or SOAT1

75. Steryl-Ester Acylhydrolase, EC 3.1.1.13
   cholesterol-ester-hepta + H2O => cholesterol + H+ + margaric acid  (endoplasmic reticulum)
   Genes: CEL or LIPA

76. Acyl Coenzyme A:Cholesterol O-Acyltransferase, EC 2.3.1.26
   (10Z)-heptadecenoyl-CoA + cholesterol => cholesterol-ester-10-hepta + CoA  (endoplasmic reticulum)
   Genes: SOAT2 or SOAT1

77. Steryl-Ester Acylhydrolase, EC 3.1.1.13
   cholesterol-ester-10-hepta + H2O => (10Z)-heptadecenoic acid + cholesterol + H+  (endoplasmic reticulum)
   Genes: CEL or LIPA

78. Acyl Coenzyme A:Cholesterol O-Acyltransferase, EC 2.3.1.26
   9-heptadecenoyl-CoA + cholesterol => cholesterol-ester-9-heptade + CoA  (endoplasmic reticulum)
   Genes: SOAT2 or SOAT1

79. Steryl-Ester Acylhydrolase, EC 3.1.1.13
   cholesterol-ester-9-heptade + H2O => 9-heptadecylenic acid + cholesterol + H+  (endoplasmic reticulum)
   Genes: CEL or LIPA

80. HMR_3638, EC 2.3.1.26
   cholesterol + stearoyl-CoA => cholesterol-ester-stea + CoA  (endoplasmic reticulum)
   Genes: SOAT2 or SOAT1
   Evidence: PMID 2760547, 7822296, 9242919

81. HMR_3697, EC 3.1.1.13
   cholesterol-ester-stea + H2O => cholesterol + H+ + stearate  (endoplasmic reticulum)
   Genes: CEL or LIPA
   Evidence: PMID 11230747, 8112342

82. Acyl Coenzyme A:Cholesterol O-Acyltransferase, EC 2.3.1.26
   (13Z)-octadecenoyl-CoA + cholesterol => cholesterol-ester-13-octade + CoA  (endoplasmic reticulum)
   Genes: SOAT2 or SOAT1

83. Steryl-Ester Acylhydrolase, EC 3.1.1.13
   cholesterol-ester-13-octade + H2O => (13Z)-octadecenoic acid + cholesterol + H+  (endoplasmic reticulum)
   Genes: CEL or LIPA

84. Acyl Coenzyme A:Cholesterol O-Acyltransferase, EC 2.3.1.26
   cholesterol + cis-vaccenoyl-CoA => cholesterol-ester-cis-vac + CoA  (endoplasmic reticulum)
   Genes: SOAT2 or SOAT1

85. Steryl-Ester Acylhydrolase, EC 3.1.1.13
   cholesterol-ester-cis-vac + H2O => cholesterol + cis-vaccenic acid + H+  (endoplasmic reticulum)
   Genes: CEL or LIPA

86. HMR_3641, EC 2.3.1.26
   cholesterol + oleoyl-CoA => cholesterol-ester-ol + CoA  (endoplasmic reticulum)
   Genes: SOAT2 or SOAT1
   Evidence: PMID 2760547, 7822296, 9242919

87. HMR_3700, EC 3.1.1.13
   cholesterol-ester-ol + H2O => cholesterol + H+ + oleate  (endoplasmic reticulum)
   Genes: CEL or LIPA
   Evidence: PMID 11230747, 8112342

88. Acyl Coenzyme A:Cholesterol O-Acyltransferase, EC 2.3.1.26
   (9E)-octadecenoyl-CoA + cholesterol => cholesterol-ester-9-octa + CoA  (endoplasmic reticulum)
   Genes: SOAT2 or SOAT1

89. Steryl-Ester Acylhydrolase, EC 3.1.1.13
   cholesterol-ester-9-octa + H2O => cholesterol + elaidate + H+  (endoplasmic reticulum)
   Genes: CEL or LIPA

90. HMR_3643, EC 2.3.1.26
   (7Z)-octadecenoyl-CoA + cholesterol => cholesterol-ester-7-octade + CoA  (endoplasmic reticulum)
   Genes: SOAT2 or SOAT1

91. HMR_3702, EC 3.1.1.13
   cholesterol-ester-7-octade + H2O => (7Z)-octadecenoic acid + cholesterol + H+  (endoplasmic reticulum)
   Genes: CEL or LIPA

92. Acyl Coenzyme A:Cholesterol O-Acyltransferase, EC 2.3.1.26
   (6Z,9Z)-octadecadienoyl-CoA + cholesterol => cholesterol-ester-6,9-octa + CoA  (endoplasmic reticulum)
   Genes: SOAT2 or SOAT1

93. Steryl-Ester Acylhydrolase, EC 3.1.1.13
   cholesterol-ester-6,9-octa + H2O => (6Z,9Z)-octadecadienoic acid + cholesterol + H+  (endoplasmic reticulum)
   Genes: CEL or LIPA

94. Acyl Coenzyme A:Cholesterol O-Acyltransferase, EC 2.3.1.26
   cholesterol + nonadecanoyl-CoA => cholesterol-ester-nanode + CoA  (endoplasmic reticulum)
   Genes: SOAT2 or SOAT1

95. Steryl-Ester Acylhydrolase, EC 3.1.1.13
   cholesterol-ester-nanode + H2O => cholesterol + H+ + nonadecylic acid  (endoplasmic reticulum)
   Genes: CEL or LIPA

96. Acyl Coenzyme A:Cholesterol O-Acyltransferase, EC 2.3.1.26
   cholesterol + eicosanoyl-CoA => cholesterol-ester-eico + CoA  (endoplasmic reticulum)
   Genes: SOAT2 or SOAT1

97. Steryl-Ester Acylhydrolase, EC 3.1.1.13
   cholesterol-ester-eico + H2O => cholesterol + eicosanoate + H+  (endoplasmic reticulum)
   Genes: CEL or LIPA

98. Acyl Coenzyme A:Cholesterol O-Acyltransferase, EC 2.3.1.26
   (13Z)-eicosenoyl-CoA + cholesterol => cholesterol-ester-13-eicose + CoA  (endoplasmic reticulum)
   Genes: SOAT2 or SOAT1

99. Steryl-Ester Acylhydrolase, EC 3.1.1.13
   cholesterol-ester-13-eicose + H2O => (13Z)-eicosenoic acid + cholesterol + H+  (endoplasmic reticulum)
   Genes: CEL or LIPA

100. Acyl Coenzyme A:Cholesterol O-Acyltransferase, EC 2.3.1.26
   (11Z)-eicosenoyl-CoA + cholesterol => cholesterol-ester-11-eico + CoA  (endoplasmic reticulum)
   Genes: SOAT2 or SOAT1

101. Steryl-Ester Acylhydrolase, EC 3.1.1.13
   cholesterol-ester-11-eico + H2O => cholesterol + cis-gondoic acid + H+  (endoplasmic reticulum)
   Genes: CEL or LIPA

102. Acyl Coenzyme A:Cholesterol O-Acyltransferase, EC 2.3.1.26
   9-eicosenoyl-CoA + cholesterol => cholesterol-ester-9-eicose + CoA  (endoplasmic reticulum)
   Genes: SOAT2 or SOAT1

103. Steryl-Ester Acylhydrolase, EC 3.1.1.13
   cholesterol-ester-9-eicose + H2O => 9-eicosenoic acid + cholesterol + H+  (endoplasmic reticulum)
   Genes: CEL or LIPA

104. Acyl Coenzyme A:Cholesterol O-Acyltransferase, EC 2.3.1.26
   (8Z,11Z)-eicosadienoyl-CoA + cholesterol => cholesterol-ester-8,11-eico + CoA  (endoplasmic reticulum)
   Genes: SOAT2 or SOAT1

105. Steryl-Ester Acylhydrolase, EC 3.1.1.13
   cholesterol-ester-8,11-eico + H2O => 8,11-eicosadienoic acid + cholesterol + H+  (endoplasmic reticulum)
   Genes: CEL or LIPA

106. Acyl Coenzyme A:Cholesterol O-Acyltransferase, EC 2.3.1.26
   (5Z,8Z,11Z)-eicosatrienoyl-CoA + cholesterol => cholesterol-ester-5,8,11-eico + CoA  (endoplasmic reticulum)
   Genes: SOAT2 or SOAT1

107. Steryl-Ester Acylhydrolase, EC 3.1.1.13
   cholesterol-ester-5,8,11-eico + H2O => cholesterol + H+ + mead acid  (endoplasmic reticulum)
   Genes: CEL or LIPA

108. Acyl Coenzyme A:Cholesterol O-Acyltransferase, EC 2.3.1.26
   cholesterol + heneicosanoyl-CoA => cholesterol-ester-heneico + CoA  (endoplasmic reticulum)
   Genes: SOAT2 or SOAT1

109. Steryl-Ester Acylhydrolase, EC 3.1.1.13
   cholesterol-ester-heneico + H2O => cholesterol + H+ + henicosanoic acid  (endoplasmic reticulum)
   Genes: CEL or LIPA

110. Acyl Coenzyme A:Cholesterol O-Acyltransferase, EC 2.3.1.26
   cholesterol + docosanoyl-CoA => cholesterol-ester-docosa + CoA  (endoplasmic reticulum)
   Genes: SOAT2 or SOAT1

111. Steryl-Ester Acylhydrolase, EC 3.1.1.13
   cholesterol-ester-docosa + H2O => behenic acid + cholesterol + H+  (endoplasmic reticulum)
   Genes: CEL or LIPA

112. Acyl Coenzyme A:Cholesterol O-Acyltransferase, EC 2.3.1.26
   (13Z)-docosenoyl-CoA + cholesterol => cholesterol-ester-13-docose + CoA  (endoplasmic reticulum)
   Genes: SOAT2 or SOAT1

113. Steryl-Ester Acylhydrolase, EC 3.1.1.13
   cholesterol-ester-13-docose + H2O => cholesterol + cis-erucic acid + H+  (endoplasmic reticulum)
   Genes: CEL or LIPA

114. Acyl Coenzyme A:Cholesterol O-Acyltransferase, EC 2.3.1.26
   (11Z)-docosenoyl-CoA + cholesterol => cholesterol-ester-11-docose + CoA  (endoplasmic reticulum)
   Genes: SOAT2 or SOAT1

115. Steryl-Ester Acylhydrolase, EC 3.1.1.13
   cholesterol-ester-11-docose + H2O => cholesterol + cis-cetoleic acid + H+  (endoplasmic reticulum)
   Genes: CEL or LIPA

116. Acyl Coenzyme A:Cholesterol O-Acyltransferase, EC 2.3.1.26
   cholesterol + tricosanoyl-CoA => cholesterol-ester-trico + CoA  (endoplasmic reticulum)
   Genes: SOAT2 or SOAT1

117. Steryl-Ester Acylhydrolase, EC 3.1.1.13
   cholesterol-ester-trico + H2O => cholesterol + H+ + tricosanoic acid  (endoplasmic reticulum)
   Genes: CEL or LIPA

118. Acyl Coenzyme A:Cholesterol O-Acyltransferase, EC 2.3.1.26
   cholesterol + tetracosanoyl-CoA => cholesterol-ester-tetraco + CoA  (endoplasmic reticulum)
   Genes: SOAT2 or SOAT1

119. Steryl-Ester Acylhydrolase, EC 3.1.1.13
   cholesterol-ester-tetraco + H2O => cholesterol + H+ + lignocerate  (endoplasmic reticulum)
   Genes: CEL or LIPA

120. Acyl Coenzyme A:Cholesterol O-Acyltransferase, EC 2.3.1.26
   (15Z)-tetracosenoyl-CoA + cholesterol => cholesterol-ester-15-tetra + CoA  (endoplasmic reticulum)
   Genes: SOAT2 or SOAT1

121. Steryl-Ester Acylhydrolase, EC 3.1.1.13
   cholesterol-ester-15-tetra + H2O => cholesterol + H+ + nervonic acid  (endoplasmic reticulum)
   Genes: CEL or LIPA

122. Acyl Coenzyme A:Cholesterol O-Acyltransferase, EC 2.3.1.26
   cholesterol + hexacosanoyl-CoA => cholesterol-ester-hexacosa + CoA  (endoplasmic reticulum)
   Genes: SOAT2 or SOAT1

123. Steryl-Ester Acylhydrolase, EC 3.1.1.13
   cholesterol-ester-hexacosa + H2O => cerotic acid + cholesterol + H+  (endoplasmic reticulum)
   Genes: CEL or LIPA

124. Acyl Coenzyme A:Cholesterol O-Acyltransferase, EC 2.3.1.26
   cholesterol + hexacosenoyl-CoA => cholesterol-ester-hexecose + CoA  (endoplasmic reticulum)
   Genes: SOAT2 or SOAT1

125. Steryl-Ester Acylhydrolase, EC 3.1.1.13
   cholesterol-ester-hexecose + H2O => cholesterol + H+ + ximenic acid  (endoplasmic reticulum)
   Genes: CEL or LIPA

126. HMR_3661, EC 2.3.1.26
   cholesterol + linolenoyl-CoA => cholesterol-ester-linolen + CoA  (endoplasmic reticulum)
   Genes: SOAT2 or SOAT1
   Evidence: PMID 2760547, 7822296, 9242919

127. HMR_3720, EC 3.1.1.13
   cholesterol-ester-linolen + H2O => cholesterol + H+ + linolenate  (endoplasmic reticulum)
   Genes: CEL or LIPA
   Evidence: PMID 11230747, 8112342

128. Acyl Coenzyme A:Cholesterol O-Acyltransferase, EC 2.3.1.26
   (6Z,9Z,12Z,15Z)-octadecatetraenoyl-CoA + cholesterol => cholesterol-ester-6,9,12,15-octa + CoA  (endoplasmic reticulum)
   Genes: SOAT2 or SOAT1

129. Steryl-Ester Acylhydrolase, EC 3.1.1.13
   cholesterol-ester-6,9,12,15-octa + H2O => cholesterol + H+ + stearidonic acid  (endoplasmic reticulum)
   Genes: CEL or LIPA

130. Acyl Coenzyme A:Cholesterol O-Acyltransferase, EC 2.3.1.26
   (8Z,11Z,14Z,17Z)-eicosatetraenoyl-CoA + cholesterol => cholesterol-ester-8,11,14,17-eico + CoA  (endoplasmic reticulum)
   Genes: SOAT2 or SOAT1

131. Steryl-Ester Acylhydrolase, EC 3.1.1.13
   cholesterol-ester-8,11,14,17-eico + H2O => cholesterol + H+ + omega-3-arachidonic acid  (endoplasmic reticulum)
   Genes: CEL or LIPA

132. Acyl Coenzyme A:Cholesterol O-Acyltransferase, EC 2.3.1.26
   (5Z,8Z,11Z,14Z,17Z)-eicosapentaenoyl-CoA + cholesterol => cholesterol-ester-5,8,11,14,17-eico + CoA  (endoplasmic reticulum)
   Genes: SOAT2 or SOAT1

133. Steryl-Ester Acylhydrolase, EC 3.1.1.13
   cholesterol-ester-5,8,11,14,17-eico + H2O => cholesterol + EPA + H+  (endoplasmic reticulum)
   Genes: CEL or LIPA

134. Acyl Coenzyme A:Cholesterol O-Acyltransferase, EC 2.3.1.26
   (7Z,10Z,13Z,16Z,19Z)-docosapentaenoyl-CoA + cholesterol => cholesterol-ester-7,10,13,16,19-docosa + CoA  (endoplasmic reticulum)
   Genes: SOAT2 or SOAT1

135. Steryl-Ester Acylhydrolase, EC 3.1.1.13
   cholesterol-ester-7,10,13,16,19-docosa + H2O => cholesterol + DPA + H+  (endoplasmic reticulum)
   Genes: CEL or LIPA

136. Acyl Coenzyme A:Cholesterol O-Acyltransferase, EC 2.3.1.26
   (9Z,12Z,15Z,18Z,21Z)-tetracosapentaenoyl-CoA + cholesterol => cholesterol-ester-9,12,15,18,21-tetra + CoA  (endoplasmic reticulum)
   Genes: SOAT2 or SOAT1

137. Steryl-Ester Acylhydrolase, EC 3.1.1.13
   cholesterol-ester-9,12,15,18,21-tetra + H2O => (9Z,12Z,15Z,18Z,21Z)-TPA + cholesterol + H+  (endoplasmic reticulum)
   Genes: CEL or LIPA

138. Acyl Coenzyme A:Cholesterol O-Acyltransferase, EC 2.3.1.26
   (6Z,9Z,12Z,15Z,18Z,21Z)-tetracosahexaenoyl-CoA + cholesterol => cholesterol-ester-6,9,12,15,18,21-tetra + CoA  (endoplasmic reticulum)
   Genes: SOAT2 or SOAT1

139. Steryl-Ester Acylhydrolase, EC 3.1.1.13
   cholesterol-ester-6,9,12,15,18,21-tetra + H2O => (6Z,9Z,12Z,15Z,18Z,21Z)-THA + cholesterol + H+  (endoplasmic reticulum)
   Genes: CEL or LIPA

140. Acyl Coenzyme A:Cholesterol O-Acyltransferase, EC 2.3.1.26
   (4Z,7Z,10Z,13Z,16Z,19Z)-docosahexaenoyl-CoA + cholesterol => cholesterol-ester-4,7,10,13,16,19-doco + CoA  (endoplasmic reticulum)
   Genes: SOAT2 or SOAT1

141. Steryl-Ester Acylhydrolase, EC 3.1.1.13
   cholesterol-ester-4,7,10,13,16,19-doco + H2O => cholesterol + DHA + H+  (endoplasmic reticulum)
   Genes: CEL or LIPA

142. Acyl Coenzyme A:Cholesterol O-Acyltransferase, EC 2.3.1.26
   (11Z,14Z,17Z)-eicosatrienoyl-CoA + cholesterol => cholesterol-ester-11,14,17-eico + CoA  (endoplasmic reticulum)
   Genes: SOAT2 or SOAT1

143. Steryl-Ester Acylhydrolase, EC 3.1.1.13
   cholesterol-ester-11,14,17-eico + H2O => (11Z,14Z,17Z)-eicosatrienoic acid + cholesterol + H+  (endoplasmic reticulum)
   Genes: CEL or LIPA

144. Acyl Coenzyme A:Cholesterol O-Acyltransferase, EC 2.3.1.26
   13,16,19-docosatrienoyl-CoA + cholesterol => cholesterol-ester-13,16,19-doco + CoA  (endoplasmic reticulum)
   Genes: SOAT2 or SOAT1

145. Steryl-Ester Acylhydrolase, EC 3.1.1.13
   cholesterol-ester-13,16,19-doco + H2O => 13,16,19-docosatrienoic acid + cholesterol + H+  (endoplasmic reticulum)
   Genes: CEL or LIPA

146. HMR_3671, EC 2.3.1.26
   10,13,16,19-docosatetraenoyl-CoA + cholesterol => cholesterol-ester-10,13,16,19-docosa + CoA  (endoplasmic reticulum)
   Genes: SOAT2 or SOAT1

147. HMR_3672, EC 2.3.1.26
   12,15,18,21-tetracosatetraenoyl-CoA + cholesterol => cholesterol-ester-12,15,18,21-tetracosa + CoA  (endoplasmic reticulum)
   Genes: SOAT2 or SOAT1

148. HMR_3731, EC 3.1.1.13
   cholesterol-ester-12,15,18,21-tetracosa + H2O => 12,15,18,21-tetracosatetraenoic acid + cholesterol + H+  (endoplasmic reticulum)
   Genes: CEL or LIPA

149. HMR_3673, EC 2.3.1.26
   cholesterol + linoleoyl-CoA => cholesterol-ester-lin + CoA  (endoplasmic reticulum)
   Genes: SOAT2 or SOAT1
   Evidence: PMID 2760547, 7822296, 9242919

150. HMR_3732, EC 3.1.1.13
   cholesterol-ester-lin + H2O => cholesterol + H+ + linoleate  (endoplasmic reticulum)
   Genes: CEL or LIPA
   Evidence: PMID 11230747, 8112342

151. HMR_3674, EC 2.3.1.26
   cholesterol + gamma-linolenoyl-CoA => cholesterol-ester-gamma-lin + CoA  (endoplasmic reticulum)
   Genes: SOAT2 or SOAT1
   Evidence: PMID 2760547, 7822296, 9242919

152. HMR_3733, EC 3.1.1.13
   cholesterol-ester-gamma-lin + H2O => cholesterol + gamma-linolenate + H+  (endoplasmic reticulum)
   Genes: CEL or LIPA
   Evidence: PMID 11230747, 8112342

153. Acyl Coenzyme A:Cholesterol O-Acyltransferase, EC 2.3.1.26
   cholesterol + dihomo-gamma-linolenoyl-CoA => cholesterol-ester-dihomo-gamma + CoA  (endoplasmic reticulum)
   Genes: SOAT2 or SOAT1

154. Steryl-Ester Acylhydrolase, EC 3.1.1.13
   cholesterol-ester-dihomo-gamma + H2O => cholesterol + dihomo-gamma-linolenate + H+  (endoplasmic reticulum)
   Genes: CEL or LIPA

155. HMR_3676, EC 2.3.1.26
   arachidonyl-CoA + cholesterol => cholesterol-ester-arach + CoA  (endoplasmic reticulum)
   Genes: SOAT2 or SOAT1
   Evidence: PMID 2760547, 7822296, 9242919

156. HMR_3735, EC 3.1.1.13
   cholesterol-ester-arach + H2O => arachidonate + cholesterol + H+  (endoplasmic reticulum)
   Genes: CEL or LIPA
   Evidence: PMID 11230747, 8112342

157. Acyl Coenzyme A:Cholesterol O-Acyltransferase, EC 2.3.1.26
   (7Z,10Z,13Z,16Z)-docosatetraenoyl-CoA + cholesterol => cholesterol-ester-7,10,13,16-docosa + CoA  (endoplasmic reticulum)
   Genes: SOAT2 or SOAT1

158. Steryl-Ester Acylhydrolase, EC 3.1.1.13
   cholesterol-ester-7,10,13,16-docosa + H2O => adrenic acid + cholesterol + H+  (endoplasmic reticulum)
   Genes: CEL or LIPA

159. Acyl Coenzyme A:Cholesterol O-Acyltransferase, EC 2.3.1.26
   (9Z,12Z,15Z,18Z)-tetracosatetraenoyl-CoA + cholesterol => cholesterol-ester-9,12,15,18-tetraco + CoA  (endoplasmic reticulum)
   Genes: SOAT2 or SOAT1

160. Steryl-Ester Acylhydrolase, EC 3.1.1.13
   cholesterol-ester-9,12,15,18-tetraco + H2O => (9Z,12Z,15Z,18Z)-TTA + cholesterol + H+  (endoplasmic reticulum)
   Genes: CEL or LIPA

161. Acyl Coenzyme A:Cholesterol O-Acyltransferase, EC 2.3.1.26
   (6Z,9Z,12Z,15Z,18Z)-tetracosapentaenoyl-CoA + cholesterol => cholesterol-ester-6,9,12,15,18-tetraco + CoA  (endoplasmic reticulum)
   Genes: SOAT2 or SOAT1

162. Steryl-Ester Acylhydrolase, EC 3.1.1.13
   cholesterol-ester-6,9,12,15,18-tetraco + H2O => (6Z,9Z,12Z,15Z,18Z)-TPA + cholesterol + H+  (endoplasmic reticulum)
   Genes: CEL or LIPA

163. Acyl Coenzyme A:Cholesterol O-Acyltransferase, EC 2.3.1.26
   (4Z,7Z,10Z,13Z,16Z)-docosapentaenoyl-CoA + cholesterol => cholesterol-ester-4,7,10,13,16-docosa + CoA  (endoplasmic reticulum)
   Genes: SOAT2 or SOAT1

164. Steryl-Ester Acylhydrolase, EC 3.1.1.13
   cholesterol-ester-4,7,10,13,16-docosa + H2O => (4Z,7Z,10Z,13Z,16Z)-DPA + cholesterol + H+  (endoplasmic reticulum)
   Genes: CEL or LIPA

165. Acyl Coenzyme A:Cholesterol O-Acyltransferase, EC 2.3.1.26
   (11Z,14Z)-eicosadienoyl-CoA + cholesterol => cholesterol-ester-11,14-eicosa + CoA  (endoplasmic reticulum)
   Genes: SOAT2 or SOAT1

166. Steryl-Ester Acylhydrolase, EC 3.1.1.13
   cholesterol-ester-11,14-eicosa + H2O => (11Z,14Z)-eicosadienoic acid + cholesterol + H+  (endoplasmic reticulum)
   Genes: CEL or LIPA

167. Acyl Coenzyme A:Cholesterol O-Acyltransferase, EC 2.3.1.26
   (13Z,16Z)-docosadienoyl-CoA + cholesterol => cholesterol-ester-13,16-docosa + CoA  (endoplasmic reticulum)
   Genes: SOAT2 or SOAT1

168. Steryl-Ester Acylhydrolase, EC 3.1.1.13
   cholesterol-ester-13,16-docosa + H2O => (13Z,16Z)-docosadienoic acid + cholesterol + H+  (endoplasmic reticulum)
   Genes: CEL or LIPA

169. HMR_3683, EC 2.3.1.26
   10,13,16-docosatrienoyl-CoA + cholesterol => cholesterol-ester-10,13,16-docosa + CoA  (endoplasmic reticulum)
   Genes: SOAT2 or SOAT1

170. HMR_3742, EC 3.1.1.13
   cholesterol-ester-10,13,16-docosa + H2O => 10,13,16-docosatriynoic acid + cholesterol + H+  (endoplasmic reticulum)
   Genes: CEL or LIPA

171. HMR_3539, EC 3.1.1.13
   cholesterol-ester-tridec + H2O => cholesterol + H+ + tridecylic acid  (lysosome)
   Genes: CEL or LIPA

172. HMR_3544, EC 3.1.1.13
   cholesterol-ester-penta + H2O => cholesterol + H+ + pentadecylic acid  (lysosome)
   Genes: CEL or LIPA

173. HMR_3545, EC 3.1.1.13
   cholesterol-ester-palm + H2O => cholesterol + H+ + palmitate  (lysosome)
   Genes: CEL or LIPA
   Evidence: PMID 11230747, 8112342

174. HMR_3547, EC 3.1.1.13
   cholesterol-ester-palmn + H2O => cholesterol + H+ + palmitolate  (lysosome)
   Genes: CEL or LIPA

175. HMR_3551, EC 3.1.1.13
   cholesterol-ester-stea + H2O => cholesterol + H+ + stearate  (lysosome)
   Genes: CEL or LIPA
   Evidence: PMID 11230747, 8112342

176. HMR_3552, EC 3.1.1.13
   cholesterol-ester-ol + H2O => cholesterol + H+ + oleate  (lysosome)
   Genes: CEL or LIPA
   Evidence: PMID 11230747, 8112342

177. HMR_3558, EC 3.1.1.13
   cholesterol-ester-nanode + H2O => cholesterol + H+ + nonadecylic acid  (lysosome)
   Genes: CEL or LIPA

178. HMR_3569, EC 3.1.1.13
   cholesterol-ester-trico + H2O => cholesterol + H+ + tricosanoic acid  (lysosome)
   Genes: CEL or LIPA

179. HMR_3570, EC 3.1.1.13
   cholesterol-ester-tetraco + H2O => cholesterol + H+ + lignocerate  (lysosome)
   Genes: CEL or LIPA

Genes: CEL, LIPA, SOAT2, SOAT1

Subsystem: Formation and hydrolysis of cholesterol esters